One subsystem of EMBL GEMs Corynebacterium halotolerans YIM 70093 DSM 44683, a genome-scale metabolic model of Corynebacterium halotolerans YIM 70093 DSM 44683: 9 reactions and 10 genes.
The model file names no subsystems; reactions are grouped by the subsystem or pathway that their identifiers have in BiGG, VMH, KEGG or MetaCyc, so a group may be only a fragment of its pathway.

1. Alanyl aminopeptidase (cys-gly), EC 3.4.13.18
   Cys-Gly + H2O -> L-Cysteine + Glycine  (cytosol)
   Genes: WP_015401353.1 or WP_015401662.1

2. Cysteine synthase  Thiosulfate, EC 2.5.1.47, 2.5.1.49, 4.2.99.8
   O-Acetyl-L-serine + Reduced thioredoxin + Thiosulfate <-> Acetate + L-Cysteine + H+ + Sulfite + Oxidized thioredoxin  (cytosol)

3. Sulfite reductase  NADPH2, EC 1.8.1.2
   5 H+ + 3 NADPH + Sulfite -> 3 H2O + Hydrogen sulfide + 3 NADP+  (cytosol)

4. Cysteine synthase, EC 2.5.1.65
   O-Acetyl-L-serine + Hydrogen sulfide -> Acetate + L-Cysteine + H+  (cytosol)
   Genes: WP_015401763.1

5. Sulfate adenyltransferase, EC 2.7.7.4
   ATP + GTP + H2O + Sulfate -> Adenosine 5'-phosphosulfate + GDP + Phosphate + Diphosphate  (cytosol)
   Genes: WP_015399921.1 or (WP_015401968.1 and WP_015401969.1)

6. Adenylyl-sulfate kinase, EC 2.7.1.25
   Adenosine 5'-phosphosulfate + ATP -> ADP + H+ + 3'-Phosphoadenylyl sulfate  (cytosol)
   Genes: WP_015401968.1 and WP_015401969.1

7. Phosphoadenylyl-sulfate reductase (thioredoxin), EC 1.8.4.8
   3'-Phosphoadenylyl sulfate + Reduced thioredoxin -> 2 H+ + Adenosine 3',5'-bisphosphate + Sulfite + Oxidized thioredoxin  (cytosol)
   Genes: WP_015401970.1 or WP_015402213.1

8. 3',5'-bisphosphate nucleotidase, EC 3.1.3.7
   H2O + Adenosine 3',5'-bisphosphate -> AMP + Phosphate  (cytosol)
   Genes: WP_015400265.1

9. Serine O-acetyltransferase, EC 2.3.1.30
   Acetyl-CoA + L-Serine <-> O-Acetyl-L-serine + CoA  (cytosol)
   Genes: WP_015401764.1

Subsystem: Cysteine Metabolism